Guanine degradation in Bos taurus

Class: Purine metabolism. Proteins placed by automatic annotation (unreviewed entries).

Sub-pathway: xanthine from guanine
Step 1 of 1: guanine deaminase (EC 3.5.4.3). Genes: GDA (F1MLX9)
  guanine + H2O + H(+) = xanthine + NH4(+) [RHEA:14665]
